Exopolysaccharide biosynthesis - Paenibacillus donghaensis
KEGG pathway pdh00543
Organism: Paenibacillus donghaensis (Prokaryotes > Bacteria > Bacilli > Paenibacillus)
Derived from the reference map by orthology, which does not show that the pathway is active here.
Class: Metabolism > Glycan biosynthesis and metabolism

[Genes]
* B9T62_25320: hypothetical protein [K13684; EC 2.4.-.-]
* B9T62_33370: hypothetical protein [K16710]
* B9T62_29435: undecaprenyl-phosphate alpha-N-acetylglucosaminyl 1-phosphate transferase [K02851; EC 2.7.8.33, 2.7.8.35]
* B9T62_33655: glycosyl transferase family 1 [K20999]
* cysE (B9T62_28780): serine O-acetyltransferase [K00640; EC 2.3.1.30]
* B9T62_34660: hypothetical protein [K00640; EC 2.3.1.30]
